# Aminobenzoate degradation - Comamonas testosteroni TK102
KEGG pathway ctes00627
Organism: Comamonas testosteroni TK102 (Prokaryotes > Bacteria > Betaproteobacteria > Comamonas)
The steps and any description are KEGG's general ones. This genome's genes are matched to them by orthology.
Class: Metabolism > Xenobiotics biodegradation and metabolism

Reactions
* Anthranilate => Anthraniloyl-CoA. ATP + Anthranilate + CoA <=> AMP + Diphosphate + Anthraniloyl-CoA (R00982, EC 6.2.1.32). Catalysed by 2-aminobenzoate-CoA ligase: O987_02030.
* Anthraniloyl-CoA => 2-Amino-5-oxocyclohex-1-enecarbonyl-CoA. Anthraniloyl-CoA + Oxygen + 2 NADH + 2 H+ <=> 2-Amino-5-oxocyclohex-1-enecarbonyl-CoA + H2O + 2 NAD+ (R03998, EC 1.14.13.40). Catalysed by anthraniloyl-CoA monooxygenase: O987_02010.
* Anthraniloyl-CoA => 2-Amino-5-oxocyclohex-1-enecarbonyl-CoA. Anthraniloyl-CoA + Oxygen + 2 NADPH + 2 H+ <=> 2-Amino-5-oxocyclohex-1-enecarbonyl-CoA + H2O + 2 NADP+ (R03999, EC 1.14.13.40). Catalysed by anthraniloyl-CoA monooxygenase: O987_02010.
* Benzoate => Benzoyl-CoA. ATP + Benzoate + CoA <=> AMP + Diphosphate + Benzoyl-CoA (R01422, EC 6.2.1.25). Catalysed by benzoate-CoA ligase: O987_00467.
* Vanillate => 3,4-Dihydroxybenzoate. Vanillate + Oxygen + NADH + H+ <=> 3,4-Dihydroxybenzoate + NAD+ + H2O + Formaldehyde (R05274, EC 1.14.13.82). Catalysed by vanillate monooxygenase: O987_24985; vanillate monooxygenase ferredoxin subunit: O987_24965.
* 3,4-Dihydroxybenzoate => 4-Carboxy-2-hydroxymuconate semialdehyde. 3,4-Dihydroxybenzoate + Oxygen <=> 4-Carboxy-2-hydroxymuconate semialdehyde (R01632, EC 1.13.11.8). Catalysed by protocatechuate 4,5-dioxygenase, alpha chain: O987_16265; protocatechuate 4,5-dioxygenase, beta chain: O987_16260.
* 4-Hydroxybenzaldehyde => 4-Hydroxybenzoate. 4-Hydroxybenzaldehyde + NAD+ + H2O <=> 4-Hydroxybenzoate + NADH + H+ (R01293, EC 1.2.1.28). Catalysed by benzaldehyde dehydrogenase (NAD): O987_06245, O987_06280.
* 4-Hydroxyphenylglyoxylate => 4-Hydroxybenzaldehyde. 4-Hydroxyphenylglyoxylate <=> 4-Hydroxybenzaldehyde + CO2 (R02672, EC 4.1.1.7). Catalysed by benzoylformate decarboxylase: O987_28240, O987_24355.
* alpha-Oxo-benzeneacetic acid => Benzaldehyde. alpha-Oxo-benzeneacetic acid <=> Benzaldehyde + CO2 (R01764, EC 4.1.1.7). Catalysed by benzoylformate decarboxylase: O987_28240, O987_24355.
* Benzaldehyde => Benzoate. Benzaldehyde + NAD+ + H2O <=> Benzoate + NADH + H+ (R01419, EC 1.2.1.28). Catalysed by benzaldehyde dehydrogenase (NAD): O987_06245, O987_06280.
* Nitrobenzene => Catechol. Nitrobenzene + Oxygen + NADH + H+ <=> Catechol + Nitrite + NAD+ (R07706, EC 1.14.12.23). Catalysed by naphthalene 1,2-dioxygenase ferredoxin component: O987_21885.
* Crotonoyl-CoA => (S)-3-Hydroxybutanoyl-CoA. (S)-3-Hydroxybutanoyl-CoA <=> Crotonoyl-CoA + H2O (R03026, EC 4.2.1.17). Catalysed by enoyl-CoA hydratase: O987_24330, O987_07620.
* Thiobenzamide => Thiobenzamide S-oxide. Thiobenzamide + Oxygen + NADPH + H+ <=> Thiobenzamide S-oxide + NADP+ + H2O (R07836, EC 1.14.13.-). Catalysed by monooxygenase: O987_16240.
* Thiobenzamide S-oxide => Thiobenzamide S,S-dioxide. Thiobenzamide S-oxide + NADPH + H+ + Oxygen <=> Thiobenzamide S,S-dioxide + NADP+ + H2O (R07837, EC 1.14.13.-). Catalysed by monooxygenase: O987_16240.
* Benzamide => Benzoate. Benzamide + H2O <=> Benzoate + Ammonia (R05590, EC 3.5.1.4). Catalysed by amidase: O987_07330, O987_03210.
* 3-O-Methylgallate => 2-Pyrone-4,6-dicarboxylate. 3-O-Methylgallate + Oxygen <=> 2-Pyrone-4,6-dicarboxylate + Methanol (R04280, EC 1.13.11.8). Catalysed by protocatechuate 4,5-dioxygenase, alpha chain: O987_16265; protocatechuate 4,5-dioxygenase, beta chain: O987_16260.
* 2-Pyrone-4,6-dicarboxylate => (1E)-4-Oxobut-1-ene-1,2,4-tricarboxylate. 2-Pyrone-4,6-dicarboxylate + H2O <=> (1E)-4-Oxobut-1-ene-1,2,4-tricarboxylate (R04277, EC 3.1.1.57). Catalysed by 2-pyrone-4,6-dicarboxylate lactonase: O987_16270.
* Gallate => (1E)-4-Oxobut-1-ene-1,2,4-tricarboxylate. Gallate + Oxygen <=> (1E)-4-Oxobut-1-ene-1,2,4-tricarboxylate (R09565, EC 1.13.11.57, 1.13.11.8). Catalysed by gallate dioxygenase: O987_18260; protocatechuate 4,5-dioxygenase, alpha chain: O987_16265; protocatechuate 4,5-dioxygenase, beta chain: O987_16260.
* 3-O-Methylgallate => 4-Carboxy-2-hydroxy-6-methoxy-6-oxohexa-2,4-dienoate. 3-O-Methylgallate + Oxygen <=> 4-Carboxy-2-hydroxy-6-methoxy-6-oxohexa-2,4-dienoate (R09272, EC 1.13.11.8). Catalysed by protocatechuate 4,5-dioxygenase, alpha chain: O987_16265; protocatechuate 4,5-dioxygenase, beta chain: O987_16260.
* 2-Hydroxy-2-hydropyrone-4,6-dicarboxylate + NAD+ <=> 2-Pyrone-4,6-dicarboxylate + NADH + H+ (R04278, EC 1.1.1.312). Catalysed by 2-hydroxy-4-carboxymuconate semialdehyde hemiacetal dehydrogenase: O987_16255.
* 2-Hydroxy-2-hydropyrone-4,6-dicarboxylate + NADP+ <=> 2-Pyrone-4,6-dicarboxylate + NADPH + H+ (R04279, EC 1.1.1.312). Catalysed by 2-hydroxy-4-carboxymuconate semialdehyde hemiacetal dehydrogenase: O987_16255.

Compounds on the reference map, across all species
Catechol; Anthranilate; Phenol; 4-Hydroxybenzoate; Benzoate; 2,3-Dihydroxybenzoate; 3,4-Dihydroxybenzoate; Benzaldehyde; Aniline; p-Benzoquinone; Benzoyl-CoA; Hydroquinone; 4-Aminobenzoate; 3-Hydroxyanthranilate; 4-Hydroxybenzaldehyde; 4-Hydroxy-3-methoxy-benzaldehyde; 4-Nitrophenol; Crotonoyl-CoA; 1,2,3-Trihydroxybenzene; (S)-3-Hydroxybutanoyl-CoA; Gallate; o-Methoxyphenol; (R)-Mandelate; (S)-Mandelate; 2-Aminophenol; alpha-Oxo-benzeneacetic acid; Phloroglucinol; 2-Maleylacetate; 4-Nitrocatechol; Anthraniloyl-CoA; 4-Hydroxyaniline; Hydroxylaminobenzene; Phenolic phosphate; Benzene-1,2,4-triol; 4-Hydroxybenzoyl-CoA; (S)-4-Hydroxymandelate; 4-Nitrophenyl phosphate; 4-Hydroxyphenylglyoxylate; 2-Pyrone-4,6-dicarboxylate; 2-Aminomuconate semialdehyde; (1E)-4-Oxobut-1-ene-1,2,4-tricarboxylate; 4-Carboxy-2-hydroxymuconate semialdehyde; 2-Amino-5-oxocyclohex-1-enecarbonyl-CoA; 3-O-Methylgallate; Benzoyl phosphate; Vanillyl alcohol; 4-Aminobenzenesulfonate; Terephthalate; Parathion; Aminoparathion; Paraoxon; Diethylthiophosphoric acid; Diethylphosphoric acid; Vanillate; 4-Carboxy-4'-sulfoazobenzene; 4-Sulfocatechol; 3-Sulfomuconate; 4-Sulfolactone; Dihydrophloroglucinol; Nitrobenzene; Nitrosobenzene; 2-Hydroxy-1,4-benzoquinone; (R)-Mandelamide; 1,4-Cyclohexanedione; Benzonitrile; Benzamide; Syringic acid; 3-Nitrophenol; 3-Hydroxyaminophenol; Aminohydroquinone; Phenylboronic acid; o-Nitrobenzoate; o-Hydroxylaminobenzoate; Cyclopropanecarboxylate; Cyclopropanecarboxyl-CoA; 3-Hydroxy-5-oxohexanoate; 3-Hydroxy-5-oxohexanoyl-CoA; Thiobenzamide; Thiobenzamide S-oxide; Thiobenzamide S,S-dioxide; 5-Carboxyvanillic acid; 4-Carboxy-2-hydroxy-6-methoxy-6-oxohexa-2,4-dienoate; 5,5'-Dehydrodivanillate; 2,2',3-Trihydroxy-3'-methoxy-5,5'-dicarboxybiphenyl; 4-[2-(5-Carboxy-2-hydroxy-3-methoxyphenyl)-2-oxoethylidene]-2-hydroxy-2-pentenedioate; 4-Aminocatechol

Related pathways
* Chlorocyclohexane and chlorobenzene degradation; Benzoate degradation; Tryptophan metabolism
